One subsystem of EMBL GEMs Conchiformibius steedae DSM 2580, a genome-scale metabolic model of Conchiformibius steedae DSM 2580: 3 reactions and 1 gene.
The model file names no subsystems; reactions are grouped by the subsystem or pathway that their identifiers have in BiGG, VMH, KEGG or MetaCyc, so a group may be only a fragment of its pathway.

1. 4 carboxy 2 hydroxymuconate 6 semialdehyde dehydrogenase, EC 1.2.1.60
   H2O + NAD+ + 2-Hydroxy-5-carboxymethylmuconate-Semialdehyde -> 2 H+ + NADH + 5-Carboxymethyl-2-hydroxymuconate  (cytosol)

2. 5 carboxymethyl 2 hydroxymuconate delta isomerase, EC 5.3.3.10
   5-Carboxymethyl-2-hydroxymuconate -> 5-Carboxy-2-oxohept-3-enedioate  (cytosol)

3. 2-hydroxyhepta-2,4-diene-1,7-dioate isomerase
   2-Hydroxyhepta-2-4-dienedioate <-> 2-Oxohept-3-ene-1,7-dioate  (cytosol)
   Genes: WP_034333887.1

Subsystem: Tyrosine metabolism